Lipoprotein biosynthesis (N-acyl transfer) in Rickettsia peacockii str. Rustic

Class: Protein modification. Proteins placed by automatic annotation (unreviewed entries).

Member: apolipoprotein N-acyltransferase (EC 2.3.1.269). Genes: lnt (RPR_06790, C4K2N6)
  N-terminal S-1,2-diacyl-sn-glyceryl-L-cysteinyl-[lipoprotein] + a glycerophospholipid = N-acyl-S-1,2-diacyl-sn-glyceryl-L-cysteinyl-[lipoprotein] + a 2-acyl-sn-glycero-3-phospholipid + H(+) [RHEA:48228]
